STK3
Organism: Homo sapiens
Modification: phosphorylation
Evidence: text mining, prediction, high-throughput screens or automatic expansion of pathway diagrams; not curated as such by hand; the effect may be indirect
Protein name: Serine/threonine-protein kinase 3

Proteins and sites reported downstream:
EIF4ENIF1: Ser680 [PhosphoNetworks]; Ser920 [PhosphoNetworks]
PRDX1: Thr90 [REACH; PMID 30678096]
RAF1: Ser259 [RLIMS-P; PMID 20212043]
RUNX2: Ser340 [Sparser]
STK3: Tyr81 [RLIMS-P; PMID 22590567]; Thr336 [REACH; PMID 29063833]
WWTR1: Ser89 [PhosphoNetworks]; Ser93 [PhosphoNetworks]; Ser117 [PhosphoNetworks]